Biotin metabolism in Succinatimonas sp. UBA2849 & sp. CAG:777 (metagenomic species pangenome msp_0656)
Subsystem of Gut microbiome atlas model msp_0656, a genome-scale metabolic model of Succinatimonas sp. UBA2849 & sp. CAG:777 (metagenomic species pangenome msp_0656). It holds 5 reactions.
The model file names no subsystems; reactions are grouped by the subsystem or pathway that their identifiers have in BiGG, VMH, KEGG or MetaCyc, so a group may be only a fragment of its pathway.

reaction | equation | compartment | EC | gene rule | PMID
rxn00792: Biotin:CoA ligase (AMP-forming) | PPi + Biotinyl-5-AMP => ATP + H+ + BIOT | cytosol | 6.2.1.11, 6.3.4.9, 6.3.4.10, 6.3.4.11, 6.3.4.15 | - | -
rxn02277: 7,8-Diaminononanoate:carbon-dioxide cyclo-ligase | ATP + CO2 + 7-8-Diaminononanoate => ADP + Phosphate + 3 H+ + Dethiobiotin | cytosol | 6.3.3.3 | - | -
rxn02297: 6-Carboxyhexanoyl-CoA:L-alanine C-carboxyhexanoyltransferase | L-Alanine + H+ + Pimeloyl-CoA => CoA + CO2 + 8-Amino-7-oxononanoate | cytosol | 2.3.1.47 | - | -
rxn02312: S-Adenosyl-L-methionine:8-amino-7-oxononanoate aminotransferase | 7-8-Diaminononanoate + S-Adenosyl-4-methylthio-2-oxobutanoate => S-Adenosyl-L-methionine + 8-Amino-7-oxononanoate | cytosol | 2.6.1.62 | - | -
rxn06864: Biotinyl-5'-AMP:apo-[carboxylase] ligase (AMP-forming) | Biotinyl-5-AMP + Apo-[carboxylase] => AMP + Holo-[carboxylase] | cytosol | 6.3.4.9, 6.3.4.10, 6.3.4.11, 6.3.4.15 | - | -